Bradi2g44090 targets
Brachypodium distachyon, PlantRegMap

Method: promoter scan with the factor's binding motif, no further support

Genes with the motif in their promoter (498):
Bradi1g00517 Bradi1g01300 Bradi1g02210 Bradi1g02920 Bradi1g03207 Bradi1g03320 Bradi1g03392 Bradi1g03820 Bradi1g04232 Bradi1g05070 Bradi1g05230 Bradi1g06840 Bradi1g07027 Bradi1g07070 Bradi1g07170 Bradi1g08020 Bradi1g08772 Bradi1g08875 Bradi1g09150 Bradi1g09583 Bradi1g09800 Bradi1g09820 Bradi1g10120 Bradi1g10290 Bradi1g10660
Bradi1g12316 Bradi1g12490 Bradi1g13127 Bradi1g14800 Bradi1g15110 Bradi1g17270 Bradi1g17740 Bradi1g18650 Bradi1g18660 Bradi1g18740 Bradi1g19165 Bradi1g19627 Bradi1g19820 Bradi1g20350 Bradi1g20630 Bradi1g23060 Bradi1g23226 Bradi1g23910 Bradi1g24775 Bradi1g24870 Bradi1g25270 Bradi1g25480 Bradi1g25530 Bradi1g26170 Bradi1g26870
Bradi1g27090 Bradi1g27300 Bradi1g29611 Bradi1g30080 Bradi1g30220 Bradi1g30222 Bradi1g30782 Bradi1g32530 Bradi1g35080 Bradi1g35460 Bradi1g36430 Bradi1g36480 Bradi1g37242 Bradi1g37250 Bradi1g37280 Bradi1g37679 Bradi1g39040 Bradi1g39130 Bradi1g41150 Bradi1g41326 Bradi1g41745 Bradi1g41975 Bradi1g42315 Bradi1g42830 Bradi1g43341
Bradi1g43365 Bradi1g43637 Bradi1g43955 Bradi1g44550 Bradi1g44611 Bradi1g45514 Bradi1g45580 Bradi1g45755 Bradi1g46060 Bradi1g46690 Bradi1g46740 Bradi1g47040 Bradi1g47080 Bradi1g47090 Bradi1g47190 Bradi1g47200 Bradi1g47290 Bradi1g47810 Bradi1g48780 Bradi1g49190 Bradi1g49257 Bradi1g49290 Bradi1g50380 Bradi1g50530 Bradi1g51240
Bradi1g51990 Bradi1g52420 Bradi1g52540 Bradi1g52660 Bradi1g53085 Bradi1g54280 Bradi1g55030 Bradi1g55520 Bradi1g56746 Bradi1g57851 Bradi1g58876 Bradi1g58976 Bradi1g59410 Bradi1g60150 Bradi1g60450 Bradi1g60570 Bradi1g60580 Bradi1g60587 Bradi1g60852 Bradi1g60970 Bradi1g61390 Bradi1g61764 Bradi1g61950 Bradi1g62059 Bradi1g62440
Bradi1g63006 Bradi1g63250 Bradi1g63340 Bradi1g64310 Bradi1g65501 Bradi1g65650 Bradi1g66323 Bradi1g66870 Bradi1g67180 Bradi1g67205 Bradi1g67711 Bradi1g68466 Bradi1g69490 Bradi1g69500 Bradi1g69660 Bradi1g69860 Bradi1g70570 Bradi1g71880 Bradi1g71925 Bradi1g73030 Bradi1g73237 Bradi1g74080 Bradi1g74470 Bradi1g74730 Bradi1g75020
Bradi1g75597 Bradi1g76217 Bradi1g77806 Bradi2g00477 Bradi2g00485 Bradi2g01120 Bradi2g01720 Bradi2g01730 Bradi2g01752 Bradi2g02150 Bradi2g02340 Bradi2g02440 Bradi2g02822 Bradi2g03265 Bradi2g03740 Bradi2g04252 Bradi2g04297 Bradi2g04303 Bradi2g05190 Bradi2g05500 Bradi2g06515 Bradi2g08093 Bradi2g08100 Bradi2g08310 Bradi2g09790
Bradi2g09900 Bradi2g09920 Bradi2g10435 Bradi2g10857 Bradi2g10970 Bradi2g11855 Bradi2g11960 Bradi2g12326 Bradi2g12440 Bradi2g12590 Bradi2g12727 Bradi2g13535 Bradi2g13690 Bradi2g14460 Bradi2g15490 Bradi2g16410 Bradi2g17192 Bradi2g18510 Bradi2g18713 Bradi2g18740 Bradi2g18800 Bradi2g19290 Bradi2g20590 Bradi2g20767 Bradi2g21850
Bradi2g22300 Bradi2g22430 Bradi2g22610 Bradi2g22810 Bradi2g23004 Bradi2g23126 Bradi2g23740 Bradi2g24167 Bradi2g24967 Bradi2g25280 Bradi2g25507 Bradi2g26115 Bradi2g26510 Bradi2g27436 Bradi2g30552 Bradi2g31120 Bradi2g33167 Bradi2g34730 Bradi2g34960 Bradi2g36780 Bradi2g37150 Bradi2g38300 Bradi2g38400 Bradi2g39440 Bradi2g39860
Bradi2g40550 Bradi2g42180 Bradi2g42500 Bradi2g42902 Bradi2g44410 Bradi2g46580 Bradi2g47403 Bradi2g49193 Bradi2g49800 Bradi2g49965 Bradi2g50125 Bradi2g50510 Bradi2g50870 Bradi2g50940 Bradi2g52620 Bradi2g52670 Bradi2g54300 Bradi2g54840 Bradi2g56030 Bradi2g56115 Bradi2g56430 Bradi2g56480 Bradi2g56640 Bradi2g57120 Bradi2g57297
Bradi2g58160 Bradi2g58565 Bradi2g58570 Bradi2g60300 Bradi2g61600 Bradi2g61607 Bradi2g61640 Bradi2g61850 Bradi2g62341 Bradi2g62532 Bradi3g00372 Bradi3g01290 Bradi3g02730 Bradi3g04176 Bradi3g04256 Bradi3g04342 Bradi3g04580 Bradi3g04620 Bradi3g05050 Bradi3g05286 Bradi3g05296 Bradi3g05935 Bradi3g06300 Bradi3g07650 Bradi3g08160
Bradi3g08544 Bradi3g12030 Bradi3g13487 Bradi3g13520 Bradi3g13550 Bradi3g13700 Bradi3g13910 Bradi3g13980 Bradi3g14780 Bradi3g14888 Bradi3g15575 Bradi3g15596 Bradi3g16005 Bradi3g16100 Bradi3g16132 Bradi3g16690 Bradi3g17287 Bradi3g17750 Bradi3g17920 Bradi3g18190 Bradi3g19044 Bradi3g20160 Bradi3g20860 Bradi3g21077 Bradi3g21127
Bradi3g21640 Bradi3g22620 Bradi3g23055 Bradi3g23072 Bradi3g23280 Bradi3g25586 Bradi3g26938 Bradi3g27933 Bradi3g28592 Bradi3g28840 Bradi3g30060 Bradi3g30152 Bradi3g30647 Bradi3g30721 Bradi3g31510 Bradi3g31712 Bradi3g32793 Bradi3g33208 Bradi3g33410 Bradi3g33751 Bradi3g34050 Bradi3g34120 Bradi3g34260 Bradi3g34315 Bradi3g34485
Bradi3g34490 Bradi3g34634 Bradi3g35100 Bradi3g35390 Bradi3g37000 Bradi3g38132 Bradi3g39056 Bradi3g39230 Bradi3g39310 Bradi3g39467 Bradi3g40096 Bradi3g40377 Bradi3g41200 Bradi3g41377 Bradi3g41821 Bradi3g41825 Bradi3g42910 Bradi3g43440 Bradi3g44373 Bradi3g45090 Bradi3g45300 Bradi3g45420 Bradi3g45820 Bradi3g45993 Bradi3g46450
Bradi3g46830 Bradi3g47140 Bradi3g48097 Bradi3g48110 Bradi3g48230 Bradi3g50030 Bradi3g50043 Bradi3g50960 Bradi3g50980 Bradi3g51409 Bradi3g52970 Bradi3g53280 Bradi3g53970 Bradi3g53980 Bradi3g54233 Bradi3g54247 Bradi3g54380 Bradi3g54597 Bradi3g55040 Bradi3g55360 Bradi3g55850 Bradi3g56490 Bradi3g56522 Bradi3g58880 Bradi3g59600
Bradi3g59740 Bradi3g60592 Bradi3g60756 Bradi3g61106 Bradi4g00206 Bradi4g00600 Bradi4g00880 Bradi4g01717 Bradi4g01820 Bradi4g02450 Bradi4g02480 Bradi4g02535 Bradi4g02670 Bradi4g02793 Bradi4g03410 Bradi4g03860 Bradi4g04662 Bradi4g06215 Bradi4g06280 Bradi4g06530 Bradi4g08090 Bradi4g08870 Bradi4g09202 Bradi4g09680 Bradi4g09973
Bradi4g10137 Bradi4g10682 Bradi4g11232 Bradi4g11465 Bradi4g12820 Bradi4g15720 Bradi4g16340 Bradi4g17327 Bradi4g18187 Bradi4g18833 Bradi4g19140 Bradi4g19730 Bradi4g20731 Bradi4g21836 Bradi4g23127 Bradi4g24529 Bradi4g24880 Bradi4g25153 Bradi4g25309 Bradi4g26007 Bradi4g26062 Bradi4g26255 Bradi4g28650 Bradi4g29560 Bradi4g30437
Bradi4g31440 Bradi4g32698 Bradi4g34030 Bradi4g34075 Bradi4g34230 Bradi4g34620 Bradi4g34790 Bradi4g35280 Bradi4g35557 Bradi4g36023 Bradi4g37140 Bradi4g37263 Bradi4g37360 Bradi4g38227 Bradi4g39257 Bradi4g39300 Bradi4g39730 Bradi4g40178 Bradi4g40430 Bradi4g40450 Bradi4g41100 Bradi4g42280 Bradi4g42481 Bradi4g43322 Bradi4g43460
Bradi4g43690 Bradi4g44732 Bradi5g01005 Bradi5g01173 Bradi5g01220 Bradi5g03400 Bradi5g03470 Bradi5g06242 Bradi5g06277 Bradi5g06357 Bradi5g06640 Bradi5g07300 Bradi5g07660 Bradi5g08830 Bradi5g08920 Bradi5g09247 Bradi5g09623 Bradi5g10666 Bradi5g10876 Bradi5g11840 Bradi5g11900 Bradi5g12250 Bradi5g12347 Bradi5g13953 Bradi5g14040
Bradi5g14230 Bradi5g14523 Bradi5g14530 Bradi5g15320 Bradi5g16232 Bradi5g16425 Bradi5g16751 Bradi5g17540 Bradi5g19380 Bradi5g19910 Bradi5g20520 Bradi5g20810 Bradi5g21550 Bradi5g22007 Bradi5g22183 Bradi5g22630 Bradi5g23045 Bradi5g23680 Bradi5g25284 Bradi5g25403 Bradi5g25480 Bradi5g25620 Bradi5g26776
